Lipopolysaccharide Biosynthesis / Recycling in Oceaniovalibus guishaninsula JLT2003
Subsystem of EMBL GEMs Oceaniovalibus guishaninsula JLT2003, a genome-scale metabolic model of Oceaniovalibus guishaninsula JLT2003. It holds 43 reactions and 14 genes.
The model file names no subsystems; reactions are grouped by the subsystem or pathway that their identifiers have in BiGG, VMH, KEGG or MetaCyc, so a group may be only a fragment of its pathway.

1. 3-deoxy -D-manno-octulosonic -acid 8-phosphate synthase (KDOPS), EC 2.5.1.55
   D-Arabinose 5-phosphate + H2O + Phosphoenolpyruvate => 3-Deoxy-D-manno-octulosonate 8-phosphate + Phosphate  (cytosol)
   Genes: WP_007426504.1

2. 3-deoxy-manno-octulosonate-8-phosphatase (KDOPP), EC 3.1.3.45
   H2O + 3-Deoxy-D-manno-octulosonate 8-phosphate => 3-Deoxy-D-manno-2-octulosonate + Phosphate  (cytosol)

3. 3-deoxy-manno-octulosonate cytidylyltransferase (KDOCT2), EC 2.7.7.38
   CTP + 3-Deoxy-D-manno-2-octulosonate => CMP-3-deoxy-D-manno-octulosonate + Diphosphate  (cytosol)
   Genes: WP_007427683.1

4. 3-deoxy-D-manno-octulosonic acid transferase (MOAT), EC 2.4.99.12
   CMP-3-deoxy-D-manno-octulosonate + 2,3,2'3'-Tetrakis(beta-hydroxymyristoyl)-D-glucosaminyl-1,6-beta-D-glucosamine 1,4'-bisphosphate => CMP + H+ + KDO-lipid IV(A)  (cytosol)
   Genes: WP_007426722.1

5. 3-deoxy-D-manno-octulosonic acid transferase (MOAT2), EC 2.4.99.13
   CMP-3-deoxy-D-manno-octulosonate + KDO-lipid IV(A) => CMP + H+ + KDO(2)-lipid IV(A)  (cytosol)
   Genes: WP_007426722.1

6. Endotoxin Synthesis (lauroyl transferase) (EDTXS1), EC 2.3.1.241
   Dodecanoyl-ACP (n-C12:0ACP) + KDO(2)-lipid IV(A) => Acyl carrier protein + KDO(2)-lipid IV(A) with laurate  (cytosol)
   Genes: WP_083848187.1

7. UDP-N-acetylglucosamine acyltransferase (UAGAAT), EC 2.3.1.129
   (R)-3-Hydroxytetradecanoyl-[acyl-carrier protein] + UDP-N-acetyl-D-glucosamine <=> Acyl carrier protein + UDP-3-O-(3-hydroxytetradecanoyl)-N-acetylglucosamine  (cytosol)
   Genes: WP_007427494.1 or (WP_007427494.1 and WP_007427549.1)

8. UDP-3-O-acetylglucosamine deacetylase (UHGADA), EC 3.5.1.108
   H2O + UDP-3-O-(3-hydroxytetradecanoyl)-N-acetylglucosamine => Acetate + UDP-3-O-(3-hydroxytetradecanoyl)-D-glucosamine  (cytosol)
   Genes: WP_007425595.1

9. UDP-3-O-(3-hydroxymyristoyl)glucosamine acyltransferase (U23GAAT), EC 2.3.1.191
   (R)-3-Hydroxytetradecanoyl-[acyl-carrier protein] + UDP-3-O-(3-hydroxytetradecanoyl)-D-glucosamine => Acyl carrier protein + H+ + UDP-2,3-bis(3-hydroxytetradecanoyl)glucosamine  (cytosol)
   Genes: WP_007427379.1

10. Lipid A disaccaride synthase (LPADSS), EC 2.4.1.182
   2,3-Bis(3-hydroxytetradecanoyl)-beta-D-glucosaminyl 1-phosphate + UDP-2,3-bis(3-hydroxytetradecanoyl)glucosamine => H+ + Lipid A Disaccharide + UDP  (cytosol)
   Genes: WP_083848258.1

11. Tetraacyldisaccharide 4'kinase (TDSK), EC 2.7.1.130
   ATP + Lipid A Disaccharide => ADP + H+ + 2,3,2'3'-Tetrakis(beta-hydroxymyristoyl)-D-glucosaminyl-1,6-beta-D-glucosamine 1,4'-bisphosphate  (cytosol)
   Genes: WP_007426102.1

12. UDP-sugar hydrolase (USHD), EC 3.6.1.54
   H2O + UDP-2,3-bis(3-hydroxytetradecanoyl)glucosamine => 2 H+ + 2,3-Bis(3-hydroxytetradecanoyl)-beta-D-glucosaminyl 1-phosphate + UMP  (cytosol)

13. Endotoxin Synthesis (myristoyl transferase) (EDTXS2), EC 2.3.1.243
   KDO(2)-lipid IV(A) with laurate + Myristoyl-ACP (n-C14:0ACP) => Acyl carrier protein + KDO(2)-lipid (A)  (cytosol)

14. Heptosyltransferase I (LPS core synthesis) (HEPT1), EC 2.4
   ADP-L-glycero-D-manno-heptose + KDO(2)-lipid (A) => ADP + H+ + Heptosyl-kdo2-lipidA  (cytosol)

15. Heptosyltransferase II (LPS core synthesis) (HEPT2), EC 2
   ADP-L-glycero-D-manno-heptose + Heptosyl-kdo2-lipidA => ADP + H+ + Heptosyl-heptosyl-kdo2-lipidA  (cytosol)
   Genes: WP_007427329.1

16. LPS heptose kinase I (LPS core synthesis) (HEPK1)
   ATP + Heptosyl-heptosyl-kdo2-lipidA => ADP + H+ + Phospho-heptosyl-heptosyl-kdo2-lipidA  (cytosol)

17. Heptosyltransferase III (LPS core synthesis) (HEPT3)
   ADP-L-glycero-D-manno-heptose + Phospho-heptosyl-heptosyl-kdo2-lipidA => ADP + H+ + Heptosyl-phospho-heptosyl-heptosyl-kdo2-lipidA  (cytosol)

18. LPS heptose kinase II (LPS core synthesis) (HEPK2)
   ATP + Heptosyl-phospho-heptosyl-heptosyl-kdo2-lipidA => ADP + H+ + Phospho-heptosyl-phospho-heptosyl-heptosyl-kdo2-lipidA  (cytosol)

19. 3-deoxy-D-manno-octulosonic acid transferase III (LPS core biosynthesis) (MOAT3C)
   CMP-3-deoxy-D-manno-octulosonate + Phospho-heptosyl-phospho-heptosyl-heptosyl-kdo2-lipidA => CMP + H+ + Kdo-phospho-heptosyl-phospho-heptosyl-heptosyl-kdo2-lipidA  (cytosol)

20. Rhamnosyltransferase I (LPS core biosynthesis) (RHAT1)
   DTDP-L-rhamnose + Kdo-phospho-heptosyl-phospho-heptosyl-heptosyl-kdo2-lipidA => DTDP + H+ + Inner core oligosaccharide lipid A (E coli)  (cytosol)

21. Glucosyltransferase I (LPS core synthesis) (GLCTR1)
   Inner core oligosaccharide lipid A (E coli) + UDPglucose => Glucosyl-inner core oligosaccharide lipid A + H+ + UDP  (cytosol)

22. Galactosyltransferase I (LPS core synthesis) (GALT1)
   Glucosyl-inner core oligosaccharide lipid A + UDPglucose => Galactosyl-glucosyl-inner core oligosaccharide lipid A + H+ + UDP  (cytosol)

23. Glucosyltransferase II (LPS core synthesis) (GLCTR2)
   Galactosyl-glucosyl-inner core oligosaccharide lipid A + UDPglucose => Glucosyl-galactosyl-glucosyl-inner core oligosaccharide lipid A + H+ + UDP  (cytosol)

24. Glucosyltransferase III (LPS core synthesis) (GLCTR3)
   Glucosyl-galactosyl-glucosyl-inner core oligosaccharide lipid A + UDPglucose => Glucosyl-glucosyl-galactosyl-glucosyl-inner core oligosaccharide lipid A + H+ + UDP  (cytosol)

25. Heptosyltransferase IV (LPS core synthesis) (HEPT4), EC 2.4.1.56
   ADP-L-glycero-D-manno-heptose + Glucosyl-glucosyl-galactosyl-glucosyl-inner core oligosaccharide lipid A => ADP + Core oligosaccharide lipid A + H+  (cytosol)

26. Core oligosaccharide lipid A transport via ABC system (periplasm) (COLIPAabcpp)
   ATP [cytosol] + Core oligosaccharide lipid A [cytosol] + H2O [cytosol] => ADP [cytosol] + H+ [cytosol] + Phosphate [cytosol] + Core oligosaccharide lipid A [periplasm]
   Genes: WP_007427122.1

27. Core oligosaccharide lipid A transport via vector (periplasm to extracellular) (COLIPAtex)
   Core oligosaccharide lipid A [periplasm] => Core oligosaccharide lipid A [extracellular space]

28. O16 anitgen (x4) ligase (periplasm) (O16A4Lpp)
   Core oligosaccharide lipid A + (O16 antigen)x4 undecaprenyl diphosphate => H+ + (O16 antigen)x4 core oligosaccharide lipid A + Undecaprenyl diphosphate  (periplasm)

29. O16 antigen (x4) core oligosaccharide lipid A transport (periplasm to extracellular) (O16A4COLIPAtex)
   (O16 antigen)x4 core oligosaccharide lipid A [periplasm] => (O16 antigen)x4 core oligosaccharide lipid A [extracellular space]

30. Rhamanosyl-N-acetylglucosamyl-undecaprenyl diphosphate O-acetyltransferase (LPS O16 antigen biosynthesis) (O16AT)
   Acetyl-CoA + Rhamanosyl-N-acetylglucosamyl-undecaprenyl diphosphate => O-acetyl-rhamanosyl-N-acetylglucosamyl-undecaprenyl diphosphate + CoA  (cytosol)

31. Glucosyltransferase I (LPS O16 antigen biosynthesis) (O16GLCT1)
   O-acetyl-rhamanosyl-N-acetylglucosamyl-undecaprenyl diphosphate + UDPglucose => Glucosyl-O-acetyl-rhamanosyl-N-acetylglucosamyl-undecaprenyl diphosphate + H+ + UDP  (cytosol)

32. Galactofuranosyltransferase (LPS O16 antigen biosynthesis) (O16GALFT)
   Glucosyl-O-acetyl-rhamanosyl-N-acetylglucosamyl-undecaprenyl diphosphate + UDP-D-galacto-1,4-furanose => Galactofuranosyl-glucosyl-O-acetyl-rhamanosyl-N-acetylglucosamyl-undecaprenyl diphosphate + H+ + UDP  (cytosol)

33. Glucosyltransferase II (LPS O16 antigen biosynthesis) (O16GLCT2)
   Galactofuranosyl-glucosyl-O-acetyl-rhamanosyl-N-acetylglucosamyl-undecaprenyl diphosphate + UDPglucose => H+ + O16 antigen undecaprenyl diphosphate + UDP  (cytosol)

34. O16 antigen (flippase, cytoplasm to periplasm) (O16AUNDtpp)
   O16 antigen undecaprenyl diphosphate [cytosol] => O16 antigen undecaprenyl diphosphate [periplasm]

35. O16 antigen polymerase (periplasm) (O16AP1pp)
   2 O16 antigen undecaprenyl diphosphate => H+ + (O16 antigen)x2 undecaprenyl diphosphate + Undecaprenyl diphosphate  (periplasm)

36. O16 antigen polymerase (periplasm) (O16AP2pp)
   (O16 antigen)x2 undecaprenyl diphosphate + O16 antigen undecaprenyl diphosphate => H+ + (O16 antigen)x3 undecaprenyl diphosphate + Undecaprenyl diphosphate  (periplasm)

37. O16 antigen polymerase (periplasm) (O16AP3pp)
   (O16 antigen)x3 undecaprenyl diphosphate + O16 antigen undecaprenyl diphosphate => H+ + (O16 antigen)x4 undecaprenyl diphosphate + Undecaprenyl diphosphate  (periplasm)

38. Sedoheptulose 7-phosphate isomerase (S7PI), EC 5.3.1.28
   Sedoheptulose 7-phosphate => D-Glycero-D-manno-heptose 7-phosphate  (cytosol)

39. D-glycero-D-manno-heptose 7-phosphate kinase (GMHEPK)
   ATP + D-Glycero-D-manno-heptose 7-phosphate => ADP + D-Glycero-D-manno-heptose 1,7-bisphosphate + H+  (cytosol)
   Genes: WP_007427331.1

40. D-glycero-D-manno-heptose 1,7-bisphosphate phosphatase (GMHEPPA)
   D-Glycero-D-manno-heptose 1,7-bisphosphate + H2O => D-Glycero-D-manno-heptose 1-phosphate + Phosphate  (cytosol)
   Genes: WP_007427332.1

41. D-glycero-D-manno-hepose 1-phosphate adenyltransferase (GMHEPAT), EC 2.7.7.70
   ATP + D-Glycero-D-manno-heptose 1-phosphate + H+ => ADP-D-glycero-D-manno-heptose + Diphosphate  (cytosol)
   Genes: WP_007427331.1

42. ADP-D-glycero-D-manno-heptose epimerase (AGMHE), EC 5.1.3.20
   ADP-D-glycero-D-manno-heptose => ADP-L-glycero-D-manno-heptose  (cytosol)

43. Undecaprenyl phosphate transport (cytoplasm to periplasm) (UDCPPtppi)
   Undecaprenyl phosphate [periplasm] => Undecaprenyl phosphate [cytosol]